Ubiquinone biosynthesis in Dichanthelium oligosanthes

Class: Cofactor biosynthesis. Proteins placed by automatic annotation (unreviewed entries).

Member: 2-methoxy-6-polyprenyl-1,4-benzoquinol methylase (EC 2.1.1.201). Genes: COQ5 (BAE44_0005112, A0A1E5W8X0)
  a 2-methoxy-6-(all-trans-polyprenyl)benzene-1,4-diol + S-adenosyl-L-methionine = a 5-methoxy-2-methyl-3-(all-trans-polyprenyl)benzene-1,4-diol + S-adenosyl-L-homocysteine + H(+) [RHEA:28286]
Member: 4-hydroxy-3-methoxy-5-polyprenylbenzoate decarboxylase (EC 4.1.1.130). Genes: BAE44_0019604 (A0A1E5V2H9)
  a 4-hydroxy-3-methoxy-5-(all-trans-polyprenyl)benzoate + H(+) = a 2-methoxy-6-(all-trans-polyprenyl)phenol + CO2 [RHEA:81179]
Other members. Genes: BAE44_0015137 (A0A1E5VFD6)
